MapMan bin: Cell cycle organisation > mitosis and meiosis > metaphase to anaphase transition > Anaphase-Promoting Complex/Cyclosome (APC/C)-dependent ubiquitination > APC/C E3 ubiquitin protein ligase complex > platform subcomplex > component APC5
Species: Saccharum spontaneum
Database: MapMan bin assignment (PLAZA 5.0)
Identifier: 13.3.3.1.1.1.3
Parent bin: Cell cycle organisation > mitosis and meiosis > metaphase to anaphase transition > Anaphase-Promoting Complex/Cyclosome (APC/C)-dependent ubiquitination > APC/C E3 ubiquitin protein ligase complex > platform subcomplex

Genes assigned to this bin (3):
- Sspon.01G0033330-1A
- Sspon.01G0033330-1P
- Sspon.01G0033330-2D
